EMBL GEMs Bartonella ancashensis 20 00: Lysine metabolism
Organism: Bartonella ancashensis 20 00
11 reactions and 2 genes.
The model file names no subsystems; reactions are grouped by the subsystem or pathway that their identifiers have in BiGG, VMH, KEGG or MetaCyc, so a group may be only a fragment of its pathway.

- L-Glutamate + 2 Oxoadipate ⇌ 2-Oxoglutarate + L 2 Aminoadipate in the cytosol. 2 aminoadipate transaminase (EC 2.6.1.39), no gene assigned.
- 2-Oxoglutarate + D-Lysine ⇌ D-Glutamate + 6-Amino-2-oxohexanoate in the cytosol. D Lysine2 oxoglutarate aminotransferase, no gene assigned.
- 6-Amino-2-oxohexanoate ⇌ H2O + Delta1-Piperideine-2-carboxylate in the cytosol. PPD2CSPp spontaneous cyclization reaction, no gene assigned.
- H+ + NADPH + Delta1-Piperideine-2-carboxylate → NADP+ + L-Pipecolate in the cytosol. L PipecolateNADP 2 oxidoreductase (EC 1.5.1.21), no gene assigned.
- O2 + L-Pipecolate → H+ + Hydrogen peroxide + 2,3,4,5-Tetrahydropyridine-2-carboxylate in the cytosol. L Pipecolateoxygen 1 6 oxidoreductase (EC 1.5.3.7), no gene assigned.
- H+ + H2O + 2,3,4,5-Tetrahydropyridine-2-carboxylate ⇌ L 2 Aminoadipate 6 semialdehyde in the cytosol. AAPSAS (EC 1.2.1.31, 1.4.1.18), no gene assigned.
- H2O + NAD+ + L 2 Aminoadipate 6 semialdehyde → 2 H+ + NADH + L 2 Aminoadipate in the cytosol. L-aminoadipate-semialdehyde dehydrogenase (NADH) (EC 1.2.1.31), no gene assigned.
- L-Lysine ⇌ D-Lysine in the cytosol. Lysine racemase (EC 5.1.1.9), no gene assigned.
- H+ + 2 Oxoadipate + Lipoamide → CO2 + S-Glutaryldihydrolipoamide in the cytosol. 2 Oxoadipatelipoamde 2 oxidoreductase decarboxylating and acceptor succinylating (EC 1.2.4.2), encoded by WP_053943859.1.
- CoA + S-Glutaryldihydrolipoamide → Dihydrolipoamide + Glutaryl-CoA in the cytosol. Glutaryl CoAdihydrolipoamide S succinyltransferase (EC 2.3.1.61), encoded by WP_053943860.1.
- FAD + H+ + Glutaryl-CoA → Crotonoyl-CoA + CO2 + FADH2 in the cytosol. Glutaryl-CoA dehydrogenase (citosol) (EC 1.3.99.7), no gene assigned.

Genes: WP_053943860.1, WP_053943859.1